Glutathione metabolism in Vreelandella nigrificans

Class: Sulfur metabolism. Proteins placed by automatic annotation (unreviewed entries).

Member: gamma-glutamyltransferase (EC 2.3.2.2); glutathione gamma-glutamate hydrolase (EC 3.4.19.13). Genes: ggt (CPA45_14675, A0A2A4HJA9)
  an N-terminal (5-L-glutamyl)-[peptide] + an alpha-amino acid = 5-L-glutamyl amino acid + an N-terminal L-alpha-aminoacyl-[peptide] [RHEA:23904]
  glutathione + H2O = L-cysteinylglycine + L-glutamate [RHEA:28807]
  an S-substituted glutathione + H2O = an S-substituted L-cysteinylglycine + L-glutamate [RHEA:59468]
